Peptidoglycan biosynthesis in Nocardia bhagyanarayanae

Class: Cell wall biogenesis. Proteins placed by automatic annotation (unreviewed entries).

Member: D-alanine--D-alanine ligase (EC 6.3.2.4). Genes: ddl (FB390_2992, A0A543FBW0)
  2 D-alanine + ATP = D-alanyl-D-alanine + ADP + phosphate + H(+) [RHEA:11224]
Member: UDP-N-acetylmuramate dehydrogenase (EC 1.3.1.98). Genes: murB (FB390_1835, A0A543F8Q6)
  UDP-N-acetyl-alpha-D-muramate + NADP(+) = UDP-N-acetyl-3-O-(1-carboxyvinyl)-alpha-D-glucosamine + NADPH + H(+) [RHEA:12248]
Member: UDP-N-acetylmuramoyl-L-alanine--D-glutamate ligase (EC 6.3.2.9). Genes: murD (FB390_6170, A0A543EWN1)
  UDP-N-acetyl-alpha-D-muramoyl-L-alanine + D-glutamate + ATP = UDP-N-acetyl-alpha-D-muramoyl-L-alanyl-D-glutamate + ADP + phosphate + H(+) [RHEA:16429]
Member: UDP-N-acetylglucosamine 1-carboxyvinyltransferase (EC 2.5.1.7). Genes: murA (FB390_0025, A0A543F3R3)
  phosphoenolpyruvate + UDP-N-acetyl-alpha-D-glucosamine = UDP-N-acetyl-3-O-(1-carboxyvinyl)-alpha-D-glucosamine + phosphate [RHEA:18681]
Member: UDP-N-acetylmuramate--L-alanine ligase (EC 6.3.2.8). Genes: murC (FB390_6173, A0A543EWW7)
  UDP-N-acetyl-alpha-D-muramate + L-alanine + ATP = UDP-N-acetyl-alpha-D-muramoyl-L-alanine + ADP + phosphate + H(+) [RHEA:23372]
Member: UDP-N-acetylmuramoyl-L-alanyl-D-glutamate--2,6-diaminopimelate ligase (EC 6.3.2.13). Genes: murE (FB390_6167, A0A543EWN2)
  UDP-N-acetyl-alpha-D-muramoyl-L-alanyl-D-glutamate + meso-2,6-diaminopimelate + ATP = UDP-N-acetyl-alpha-D-muramoyl-L-alanyl-gamma-D-glutamyl-meso-2,6-diaminopimelate + ADP + phosphate + H(+) [RHEA:23676]
Member: peptidoglycan glycosyltransferase (EC 2.4.99.28). Genes: FB390_6171 (A0A543EWP8)
  [GlcNAc-(1->4)-Mur2Ac(oyl-L-Ala-gamma-D-Glu-L-Lys-D-Ala-D-Ala)](n)-di-trans,octa-cis-undecaprenyl diphosphate + beta-D-GlcNAc-(1->4)-Mur2Ac(oyl-L-Ala-gamma-D-Glu-L-Lys-D-Ala-D-Ala)-di-trans,octa-cis-undecaprenyl diphosphate = [GlcNAc-(1->4)-Mur2Ac(oyl-L-Ala-gamma-D-Glu-L-Lys-D-Ala-D-Ala)](n+1)-di-trans,octa-cis-undecaprenyl diphosphate + di-trans,octa-cis-undecaprenyl diphosphate + H(+) [RHEA:23708]
Member: UDP-N-acetylmuramoyl-tripeptide--D-alanyl-D-alanine ligase (EC 6.3.2.10). Genes: murF (FB390_6168, A0A543EWQ9)
  D-alanyl-D-alanine + UDP-N-acetyl-alpha-D-muramoyl-L-alanyl-gamma-D-glutamyl-meso-2,6-diaminopimelate + ATP = UDP-N-acetyl-alpha-D-muramoyl-L-alanyl-gamma-D-glutamyl-meso-2,6-diaminopimeloyl-D-alanyl-D-alanine + ADP + phosphate + H(+) [RHEA:28374]
Member: phospho-N-acetylmuramoyl-pentapeptide-transferase (EC 2.7.8.13). Genes: mraY (FB390_5946, A0A543EW47), mraY (FB390_6169, A0A543EWP2)
  UDP-N-acetyl-alpha-D-muramoyl-L-alanyl-gamma-D-glutamyl-meso-2,6-diaminopimeloyl-D-alanyl-D-alanine + di-trans,octa-cis-undecaprenyl phosphate = di-trans,octa-cis-undecaprenyl diphospho-N-acetyl-alpha-D-muramoyl-L-alanyl-D-glutamyl-meso-2,6-diaminopimeloyl-D-alanyl-D-alanine + UMP [RHEA:28386]
Member: undecaprenyldiphospho-muramoylpentapeptide beta-N-acetylglucosaminyltransferase (EC 2.4.1.227). Genes: murG (FB390_6172, A0A543EWM5), murG (FB390_4402, A0A543FG23)
  di-trans,octa-cis-undecaprenyl diphospho-N-acetyl-alpha-D-muramoyl-L-alanyl-D-glutamyl-meso-2,6-diaminopimeloyl-D-alanyl-D-alanine + UDP-N-acetyl-alpha-D-glucosamine = di-trans,octa-cis-undecaprenyl diphospho-[N-acetyl-alpha-D-glucosaminyl-(1->4)]-N-acetyl-alpha-D-muramoyl-L-alanyl-D-glutamyl-meso-2,6-diaminopimeloyl-D-alanyl-D-alanine + UDP + H(+) [RHEA:31227]
Member: lipid II isoglutaminyl synthase (glutamine-hydrolyzing) (EC 6.3.5.13); glutaminase (EC 3.5.1.2). Genes: gatD (FB390_0898, A0A543F647)
  beta-D-GlcNAc-(1->4)-Mur2Ac(oyl-L-Ala-gamma-D-Glu-L-Lys-D-Ala-D-Ala)-di-trans,octa-cis-undecaprenyl diphosphate + L-glutamine + ATP + H2O = beta-D-GlcNAc-(1->4)-Mur2Ac(oyl-L-Ala-D-isoglutaminyl-L-Lys-D-Ala-D-Ala)-di-trans,octa-cis-undecaprenyl diphosphate + L-glutamate + ADP + phosphate + H(+) [RHEA:57928]
  L-glutamine + H2O = L-glutamate + NH4(+) [RHEA:15889]
Member: lipid II isoglutaminyl synthase (glutamine-hydrolyzing) (EC 6.3.5.13). Genes: murT (FB390_0897, A0A543F641)
  beta-D-GlcNAc-(1->4)-Mur2Ac(oyl-L-Ala-gamma-D-Glu-L-Lys-D-Ala-D-Ala)-di-trans,octa-cis-undecaprenyl diphosphate + L-glutamine + ATP + H2O = beta-D-GlcNAc-(1->4)-Mur2Ac(oyl-L-Ala-D-isoglutaminyl-L-Lys-D-Ala-D-Ala)-di-trans,octa-cis-undecaprenyl diphosphate + L-glutamate + ADP + phosphate + H(+) [RHEA:57928]
  beta-D-GlcNAc-(1->4)-Mur2Ac(oyl-L-Ala-gamma-D-O-P-Glu-L-Lys-D-Ala-D-Ala)-di-trans,octa-cis-undecaprenyl diphosphate + NH4(+) = beta-D-GlcNAc-(1->4)-Mur2Ac(oyl-L-Ala-D-isoglutaminyl-L-Lys-D-Ala-D-Ala)-di-trans,octa-cis-undecaprenyl diphosphate + phosphate + H(+) [RHEA:57932]
  beta-D-GlcNAc-(1->4)-Mur2Ac(oyl-L-Ala-gamma-D-Glu-L-Lys-D-Ala-D-Ala)-di-trans,octa-cis-undecaprenyl diphosphate + ATP = beta-D-GlcNAc-(1->4)-Mur2Ac(oyl-L-Ala-gamma-D-O-P-Glu-L-Lys-D-Ala-D-Ala)-di-trans,octa-cis-undecaprenyl diphosphate + ADP [RHEA:59488]
Other members. Genes: FB390_5632 (A0A543EV94), FB390_1239 (A0A543F799), FB390_1836 (A0A543F8P8), FB390_3855 (A0A543FEA8), FB390_4129 (A0A543FF03), FB390_4173 (A0A543FF67)
